A KEGG organism pathway
Organism: Dermabacter jinjuensis (Prokaryotes > Bacteria > Actinomycetota > Dermabacter)
The steps and any description are KEGG's general ones. This genome's genes are matched to them by orthology.

## Reactions
- Dolichyl phosphate D-mannose + [Protein]-L-serine <=> Dolichyl phosphate + G13027 (R07620, EC 2.4.1.109). Catalysed by dolichyl-phosphate-mannose-protein mannosyltransferase: COP05_06470.

This pathway is Other types of O-glycan biosynthesis - Dermabacter jinjuensis.
KEGG pathway djj00514
Class: Metabolism > Glycan biosynthesis and metabolism
